Organism: Mus musculus (translated from human by orthology)

Regulation collected from pathway and interaction resources:
1. Tlr4 (Toll-like receptor 4) activates [this gene product] [HINT, HPRD, InnateDB, IntAct, KEGG, KEGG-MEDICUS, Lit-BM-17, SIGNOR, SPIKE, Wang; PMID 14517278, 14519765, 14556004, 17258210, 18221795, 21829704, 21903422, 22139835, 24265315, 25736436, 16410796]
2. Tlr2 activates [this gene product] [SIGNOR, SPIKE; PMID 22664090, 20072711]
3. Irak1 (Interleukin-1 receptor-associated kinase 1) acts on [this gene product] [HPRD, PhosphoPoint; PMID 12721283]
4. Irak2 (Interleukin-1 receptor-associated kinase-like 2) acts on [this gene product] [HPRD, PhosphoPoint; PMID 12721283]
5. Irak3 (Interleukin-1 receptor-associated kinase 3) acts on [this gene product] [HPRD, PhosphoPoint; PMID 12721283]
6. Irak4 (Interleukin-1 receptor-associated kinase 4) acts on [this gene product] [HPRD, PhosphoPoint, Wang; PMID 12721283]
7. Prkce (Protein kinase C epsilon type) activates [this gene product] [PhosphoSite, RLIMS-P, SIGNOR, iPTMnet; PMID 16757566]
8. Tlr9 (Toll-like receptor 9) activates [this gene product] [SIGNOR; PMID 22664090]
9. Ar (Androgen receptor) regulates transcription of [this gene product] [HTRIdb; PMID 20610535]
10. Binding partners, no direction known: Il1r1 [HPRD, SPIKE, Wang; PMID 12721283, 17145710]; Il1rap [HPRD, SPIKE, Wang; PMID 12721283, 17145710]; Sarm1 [HINT, Lit-BM-17; PMID 17258210, 26592460]; [this gene product] [HINT, HPRD, InnateDB; PMID 14519765, 17258210, 24255114]; Tlr3 [HPRD, Macrophage; PMID 14519765]

Target: Ticam2
Identifier: Q8BJQ4
Protein name: TIR domain-containing adapter molecule 2